Streptomycin biosynthesis - Lacticaseibacillus styriensis
KEGG pathway lsb00521
Organism: Lacticaseibacillus styriensis (Prokaryotes > Bacteria > Bacilli > Lacticaseibacillus)
Derived from the reference map by orthology, which does not show that the pathway is active here.
Only part of this genome's gene assignments is listed here.
Class: Metabolism > Biosynthesis of other secondary metabolites

Streptomycin is an aminocyclitol-aminoglycoside antibiotic produced by Streptomyces griseus. Streptomycin consists of aminocyclitol (streptidine), 6-deoxyhexose (streptose), and N-methyl-L-glucosamine moieties, which are formed by independent biosynthetic pathways. All of the moieties are derived from D-glucose. The streptidine moiety is synthesized via myo-inositol, which is then oxidized at C-1 and transaminated to give scyllo-inosamine. After phosphorylation, the compound is transamidinated by arginine. The same procedure is repeated at the C-3 position. The streptose moiety is made from D-glucose via a dTDP-glucose pathway. The exact biosynthetic route for the N-methyl-L-glucosamine moiety is unknown, though the biosynthetic gene cluster have been proposed.

dTDP-L-Rha biosynthesis, Glc-1P => dTDP-L-Rha (module M00793, complete in this genome):
Step 1: D-Glucose 1-phosphate => dTDP-glucose. dTTP + D-Glucose 1-phosphate <=> Diphosphate + dTDP-glucose (R02328, EC 2.7.7.24). Catalysed by glucose-1-phosphate thymidylyltransferase: rfbA (LACSTY_001946).
Step 2: dTDP-glucose => dTDP-4-oxo-6-deoxy-D-glucose. dTDP-glucose <=> dTDP-4-oxo-6-deoxy-D-glucose + H2O (R06513, EC 4.2.1.46). Catalysed by dTDP-glucose 4,6-dehydratase: rfbB (LACSTY_001944).
Step 3: dTDP-4-oxo-6-deoxy-D-glucose <=> dTDP-4-dehydro-beta-L-rhamnose (R06514, EC 5.1.3.13). Catalysed by dTDP-4-dehydrorhamnose 3,5-epimerase: rfbC (LACSTY_001945).
Step 4: dTDP-4-dehydro-beta-L-rhamnose => dTDP-L-rhamnose. dTDP-L-rhamnose + NADP+ <=> dTDP-4-dehydro-beta-L-rhamnose + NADPH + H+ (R02777, EC 1.1.1.133). Catalysed by dTDP-4-dehydrorhamnose reductase: rfbD (LACSTY_001943).

Modules complete in this genome:
- dTDP-L-Rha biosynthesis, Glc-1P => dTDP-L-Rha (M00793)
